# Biofilm formation - Vibrio cholerae - Vibrio harveyi
KEGG pathway vhr05111
Organism: Vibrio harveyi (Prokaryotes > Bacteria > other Gammaproteobacteria > Vibrio)
The steps and any description are KEGG's general ones. This genome's genes are matched to them by orthology.
Class: Cellular Processes > Cellular community - prokaryotes

[Interactions and regulation (reference wiring, genes placed by orthology)]
- AL538_05135 [flrA] induces expression of AL538_05130 [flrB], AL538_05125 [flrC]/AL538_21375 [flrC] and AL538_21290 [fliA]/AL538_05025 [fliA].
- AL538_05130 [flrB] activates AL538_05125 [flrC]/AL538_21375 [flrC] by phosphorylation.
- AL538_07370 [rpoN] inhibits AL538_22840 [rpoS]/AL538_06705 [rpoS].
- AL538_22840 [rpoS]/AL538_06705 [rpoS] represses expression of AL538_04125 [luxO].
- AL538_22840 [rpoS]/AL538_06705 [rpoS] induces expression of AL538_06465 [hapR].
- AL538_06465 [hapR] represses expression of AL538_07845 [aphA] and AL538_16815 [vpsT]/AL538_17220 [vpsT].
- AL538_07845 [aphA] induces expression of AL538_16815 [vpsT]/AL538_17220 [vpsT].
- AL538_16815 [vpsT]/AL538_17220 [vpsT] induces expression of AL538_08235 [cysE] group (AL538_08235 [cysE], AL538_22120 [wcaJ], AL538_22115 [vpsM], AL538_22110 [vpsN], AL538_22105 [exoP], AL538_22070 [vpsQ]).
- AL538_06770 [barA] activates AL538_03320 [uvrY] by phosphorylation.
- csrA indirectly activates AL538_04125 [luxO].
- The complex of AL538_13620 [toxR] + AL538_13615 [toxS] induces expression of AL538_06235 [ompU].
- The complex of AL538_22570 [luxP] + AL538_22575 [luxQ] activates AL538_04120 [luxU] by phosphorylation.
- AL538_04120 [luxU] activates AL538_04125 [luxO] by phosphorylation.
- AL538_06575 [luxS] is linked to AL538_22575 [luxQ] via AI-2.
- AL538_13505 [crr]/AL538_03855 [ptsG] activates AL538_09140 [cyaA].
- AL538_09140 [cyaA] is linked to AL538_07990 [crp] via 3',5'-Cyclic AMP.
- AL538_07990 [crp] indirectly activates AL538_23275 [cqsA].
- AL538_07990 [crp] indirectly inhibits AL538_08495 [fis] and AL538_11915 [vpsR].
- AL538_11915 [vpsR] induces expression of AL538_07845 [aphA], AL538_08235 [cysE] group, gspC group (gspC, gspD, gspE, gspF, gspG, gspI, gspJ, gspL, AL538_10275 [gspH], AL538_10290 [gspK], AL538_10300 [gspM], AL538_10305 [gspN]) and AL538_16815 [vpsT]/AL538_17220 [vpsT].
- AL538_23275 [cqsA] is linked to AL538_23270 [cqsS] via CAI-1.
- AL538_23270 [cqsS] activates AL538_04120 [luxU] by phosphorylation.
- 3',5'-Cyclic diGMP activates AL538_16815 [vpsT]/AL538_17220 [vpsT] and AL538_07520 [mshE].
- AL538_07520 [mshE] activates AL538_22355 [mshA]/AL538_23585 [mshA]/AL538_07505 [mshA], AL538_13680 [mshB], AL538_07495 [mshC] and AL538_07490 [mshD].

[Genes]
- AL538_06575: S-ribosylhomocysteine lyase [K07173; EC 4.4.1.21]
- AL538_22575: ATPase [K10909; EC 2.7.13.3, 3.1.3.-]
- AL538_22570: ABC transporter substrate-binding protein [K10910]
- AL538_23275: CAI-1 autoinducer synthase [K10915; EC 2.3.-.-]
- AL538_23270: hybrid sensor histidine kinase/response regulator [K10916; EC 2.7.13.3, 3.1.3.-]
- AL538_04120: Hpt domain-containing protein [K10911]
- AL538_04125: sigma-54-dependent Fis family transcriptional regulator [K10912]
- AL538_08095: RNA chaperone Hfq [K03666]
- AL538_07845: PadR family transcriptional regulator [K10917]
- AL538_04800: LysR family transcriptional regulator [K10918]
- AL538_16815: helix-turn-helix transcriptional regulator [K20918]
- AL538_17220: helix-turn-helix transcriptional regulator [K20918]
- AL538_11915: sigma-54-dependent Fis family transcriptional regulator [K20919]
- AL538_08235: serine O-acetyltransferase [K00640; EC 2.3.1.30]
- AL538_22120: undecaprenyl-phosphate glucose phosphotransferase [K03606; EC 2.7.8.31]
- AL538_22115: capsular biosynthesis protein [K20920]
- AL538_22110: capsular biosynthesis protein [K20988]
- AL538_22105: capsular biosynthesis protein [K16554; EC 2.7.10.3]
- AL538_22070: antibiotic resistance protein VanZ [K20950]
- gspC (AL538_10250): type II secretion system protein GspC [K02452]
- gspD (AL538_10255): type II secretion system protein GspD [K02453]
- gspE (AL538_10260): type II secretion system protein GspE [K02454; EC 7.4.2.8]
- gspF (AL538_10265): type II secretion system protein GspF [K02455]
- gspG (AL538_10270): type II secretion system protein GspG [K02456]
- AL538_10275: prepilin-type N-terminal cleavage/methylation domain-containing protein [K02457]
- gspI (AL538_10280): type II secretion system protein GspI [K02458]
- gspJ (AL538_10285): type II secretion system protein GspJ [K02459]
- AL538_10290: general secretion pathway protein GspK [K02460]
- gspL (AL538_10295): type II secretion system protein GspL [K02461]
- AL538_10300: type II secretion system protein M [K02462]
- AL538_10305: type II secretion system protein N [K02463]
- AL538_13620: transcriptional regulator [K10921]
- AL538_13615: transcriptional regulator [K10922]
- AL538_06235: porin [K08720]
- AL538_23200: porin family protein [K10936]
- AL538_17105: DUF4092 domain-containing protein [K10939]
- AL538_06465: TetR/AcrR family transcriptional regulator [K10913]
- AL538_06770: two-component sensor histidine kinase BarA [K07678; EC 2.7.13.3]
- AL538_03320: two-component system response regulator UvrY [K07689]
- csrA (AL538_06670): carbon storage regulator [K03563]
- AL538_13505: PTS glucose transporter subunit IIA [K02777; EC 2.7.1.-]
- AL538_03855: PTS glucose transporter subunit IIBC [K02779; EC 2.7.1.199]
- AL538_09140: class I adenylate cyclase [K05851; EC 4.6.1.1]
- AL538_07990: cAMP-activated global transcriptional regulator CRP [K10914]
- AL538_08495: Fis family transcriptional regulator [K03557]
- AL538_04010: GGDEF domain-containing protein [K20955; EC 2.7.7.65]
- AL538_18780: GGDEF domain-containing protein [K20956; EC 2.7.7.65]
- AL538_14465: GGDEF domain-containing protein [K20957; EC 2.7.7.65]
- AL538_16660: sensor domain-containing diguanylate cyclase [K20959; EC 2.7.7.65]
- AL538_24195: sensor domain-containing phosphodiesterase [K20962; EC 3.1.4.52]
- AL538_25845: diguanylate phosphodiesterase [K13246; EC 3.1.4.52]
- AL538_09065: HDOD domain-containing protein [K07181; EC 3.1.4.52]
- AL538_09100: sensor domain-containing phosphodiesterase [K20964; EC 3.1.4.52]
- AL538_06125: bifunctional diguanylate cyclase/phosphodiesterase [K20965; EC 3.1.4.52]
- AL538_25750: diguanylate phosphodiesterase [K20966; EC 3.1.4.52]
- AL538_07520: MSHA biogenesis protein MshE [K12276]
- AL538_22355: prepilin-type N-terminal cleavage/methylation domain-containing protein [K10924]
- AL538_23585: type II secretion system protein [K10924]
- AL538_07505: MSHA biogenesis protein MshA [K10924]
- AL538_13680: prepilin-type cleavage/methylation domain-containing protein [K10925]
- AL538_07495: prepilin-type N-terminal cleavage/methylation domain-containing protein [K10926]
- AL538_07490: type II secretion system protein [K10927]
- AL538_05135: sigma-54-dependent Fis family transcriptional regulator [K10941]
- AL538_07370: RNA polymerase sigma-54 factor [K03092]
- AL538_22840: RNA polymerase subunit sigma-70 [K03087]
- AL538_06705: RNA polymerase sigma factor RpoS [K03087]
- AL538_05130: PAS domain-containing protein [K10942; EC 2.7.13.3]
- AL538_05125: sigma-54-dependent Fis family transcriptional regulator [K10943]
- AL538_21375: AAA family ATPase [K10943]
- AL538_21290: FliA/WhiG family RNA polymerase sigma factor [K02405]
- AL538_05025: RNA polymerase sigma factor FliA [K02405]
